Organism: Aeromonas salmonicida subsp. pectinolytica 34mel. Proteins placed by automatic annotation (unreviewed entries).

Sub-pathway: adenosylcobalamin from cob(II)yrinate a,c-diamide
Step 2 of 7: corrinoid adenosyltransferase (EC 2.5.1.17). Genes: yvqK (Asalp_29340, T0PL30)
  2 cob(II)yrinate a,c diamide + reduced [electron-transfer flavoprotein] + 2 ATP = 2 adenosylcob(III)yrinate a,c-diamide + 2 triphosphate + oxidized [electron-transfer flavoprotein] + 3 H(+) [RHEA:11528]
  2 cob(II)alamin + reduced [electron-transfer flavoprotein] + 2 ATP = 2 adenosylcob(III)alamin + 2 triphosphate + oxidized [electron-transfer flavoprotein] + 3 H(+) [RHEA:28671]

Sub-pathway: precorrin-2 from uroporphyrinogen III
Step 1 of 1: uroporphyrinogen-III C-methyltransferase (EC 2.1.1.107); precorrin-2 dehydrogenase (EC 1.3.1.76); sirohydrochlorin ferrochelatase (EC 4.99.1.4). Genes: cysG1 (Asalp_43050, T0PES4), cysG2 (Asalp_06690, A0A2D1QCF9)
  uroporphyrinogen III + 2 S-adenosyl-L-methionine = precorrin-2 + 2 S-adenosyl-L-homocysteine + H(+) [RHEA:32459]
  precorrin-2 + NAD(+) = sirohydrochlorin + NADH + 2 H(+) [RHEA:15613]
  siroheme + 2 H(+) = sirohydrochlorin + Fe(2+) [RHEA:24360]

Not placed at a step:
Other members. Genes: Asalp_18690 (T0R2R8)

Pathway: adenosylcobalamin biosynthesis (cofactor biosynthesis) in Aeromonas salmonicida subsp. pectinolytica 34mel.
